AGORA2 Anaerostipes caccae ERR1203925: Aminosugar metabolism
Organism: Anaerostipes caccae ERR1203925
13 reactions and 12 genes.

1. Hexosaminidase, EC 3.2.1.52
   N,N-diacetylchitobiose + H2O <=> 2 N-acetyl-D-glucosamine  (cytosol)
   Genes: ERR1203925.contigs.RAST.CDS.3129
   MetaNetX MNXR5635

2. N-Acetylglucosamine Kinase, EC 2.7.1.59
   N-acetyl-D-glucosamine + ATP => N-acetyl-D-glucosamine 6-phosphate(2-) + ADP + H+  (cytosol)
   Rhea 17420; KEGG R01201; MetaNetX MNXR95249

3. N-Acetylglucosamine-6-Phosphate Deacetylase, EC 3.5.1.25
   N-acetyl-D-glucosamine 6-phosphate(2-) + H2O => Acetate + D-Glucosamine 6-phosphate  (cytosol)
   Genes: ERR1203925.contigs.RAST.CDS.2235
   Rhea 22939; KEGG R02059; MetaNetX MNXR95528

4. Glucosamine-6-Phosphate Deaminase, EC 3.5.99.6
   D-Glucosamine 6-phosphate + H2O => D-Fructose 6-phosphate + Ammonium  (cytosol)
   Genes: ERR1203925.contigs.RAST.CDS.978 or ERR1203925.contigs.RAST.CDS.3053 or ERR1203925.contigs.RAST.CDS.2236
   Rhea 12175; KEGG R00765; MetaNetX MNXR99905

5. Glutamine-Fructose-6-Phosphate Transaminase, EC 2.6.1.16
   D-Fructose 6-phosphate + L-glutamine => D-Glucosamine 6-phosphate + L-glutamate  (cytosol)
   Genes: ERR1203925.contigs.RAST.CDS.3142
   MetaNetX MNXR100107

6. N-acetylmannosamine 6-phosphate epimerase, EC 5.1.3.9
   N-acetyl-D-mannosamine 6-phosphate(2-) <=> N-acetyl-D-glucosamine 6-phosphate(2-)  (cytosol)
   Genes: ERR1203925.contigs.RAST.CDS.1907
   MetaNetX MNXR81674

7. UDP-N-Acetylglucosamine Diphosphorylase, EC 2.7.7.23
   N-Acetyl-D-glucosamine 1-phosphate + H+ + UTP => Diphosphate + UDP-N-acetyl-alpha-D-glucosamine(2-)  (cytosol)
   Genes: ERR1203925.contigs.RAST.CDS.2646 and unknown gene
   MetaNetX MNXR105033

8. UDP-N-acetylglucosamine 2-epimerase, EC 5.1.3.14
   UDP-N-acetyl-alpha-D-glucosamine(2-) <=> UDP-N-acetyl-D-mannosamine  (cytosol)
   Genes: ERR1203925.contigs.RAST.CDS.2322
   MetaNetX MNXR55976

9. beta-1,4-N-acetylmannosaminyltransferase, EC 2.4.1.187
   UDP-N-acetyl-D-mannosamine + Undecaprenyl diphospho N-acetyl-glucosamine <=> N-Acetyl-beta-D-mannosaminyl-1,4-N-acetyl-D- glucosaminyldiphosphoundecaprenol + H+ + UDP  (cytosol)
   MetaNetX MNXR71097

10. UDP-N-acetyl-D-glucosamine 2-epimerase (Hydrolysis), EC 3.2.1.183, 5.1.3.14, 5.1.3.7
   H2O + UDP-N-acetyl-alpha-D-glucosamine(2-) <=> N-acetyl-D-mannosamine + H+ + UDP  (cytosol)
   Genes: ERR1203925.contigs.RAST.CDS.2322
   KEGG R00414; MetaNetX MNXR105025

11. UDP-N-Acetylglucosamine 4-Epimerase, EC 5.1.3.7
   UDP-N-acetyl-alpha-D-glucosamine(2-) <=> UDP-N-acetyl-D-galactosamine(2-)  (cytosol)
   Genes: ERR1203925.contigs.RAST.CDS.3189
   MetaNetX MNXR55978

12. UDP-N-acetylglucosamine 1-carboxyvinyltransferase (EC 2.5.1.7)
   Phosphoenolpyruvate + UDP-N-acetyl-alpha-D-glucosamine(2-) <=> phosphate + UDP-N-acetyl-3-O-(1-carboxyvinyl)-D-glucosamine  (cytosol)
   Genes: ERR1203925.contigs.RAST.CDS.1271
   MetaNetX MNXR55980

13. UDPgalactopyranose mutase, EC 5.4.99.9
   UDP-D-galactose(2-) => UDP-D-galacto-1,4-furanose  (cytosol)
   Genes: ERR1203925.contigs.RAST.CDS.797
   MetaNetX MNXR55999

Genes: ERR1203925.contigs.RAST.CDS.2235, ERR1203925.contigs.RAST.CDS.3129, ERR1203925.contigs.RAST.CDS.1907, ERR1203925.contigs.RAST.CDS.978, ERR1203925.contigs.RAST.CDS.3053, ERR1203925.contigs.RAST.CDS.2236, ERR1203925.contigs.RAST.CDS.3142, ERR1203925.contigs.RAST.CDS.2322, ERR1203925.contigs.RAST.CDS.3189, ERR1203925.contigs.RAST.CDS.1271, ERR1203925.contigs.RAST.CDS.2646, ERR1203925.contigs.RAST.CDS.797